Protein biosynthesis > ribosome biogenesis > large ribosomal subunit (LSU) > LSU proteome > component RPL36
Lolium perenne, MapMan bin assignment (PLAZA 5.0)

Identifier: 17.1.2.1.37
Parent bin: Protein biosynthesis > ribosome biogenesis > large ribosomal subunit (LSU) > LSU proteome

Genes assigned to this bin (2):
- V3.Lp_chr4_0G2470
- V3.Lp_chr1_0G15030
